Heme O biosynthesis in Pedobacter frigoris

Class: Porphyrin-containing compound metabolism. Proteins placed by automatic annotation (unreviewed entries).

Sub-pathway: heme O from protoheme
Step 1 of 1: heme o synthase (EC 2.5.1.141). Genes: cyoE (FA047_09860, A0A4U1CKK0)
  heme b + (2E,6E)-farnesyl diphosphate + H2O = Fe(II)-heme o + diphosphate [RHEA:28070]
